One subsystem of EMBL GEMs Bacillus shackletonii LMG 18435, a genome-scale metabolic model of Bacillus shackletonii LMG 18435: 111 reactions and 142 genes.
The model file names no subsystems; reactions are grouped by the subsystem or pathway that their identifiers have in BiGG, VMH, KEGG or MetaCyc, so a group may be only a fragment of its pathway.

reaction | equation | compartment | EC | gene rule | PMID
2  hydroxymethyl phenol transport inout via proton symport | H+ [extracellular space] + 2 Hydroxymethyl phenol [extracellular space] ⇌ H+ [cytosol] + 2 Hydroxymethyl phenol [cytosol] | several | - | - | -
2 Phosphoglycolate transport inout via proton symport | H+ [extracellular space] + 2-Phosphoglycolate [extracellular space] ⇌ 2-Phosphoglycolate [cytosol] + H+ [cytosol] | several | - | - | -
3  AMP transport inout via proton symport | 3'-AMP [extracellular space] + H+ [extracellular space] ⇌ H+ [cytosol] + 3'-AMP [cytosol] | several | - | - | -
3  CMP transport in via proton symport | 3'-cmp [extracellular space] + H+ [extracellular space] ⇌ H+ [cytosol] + 3'-cmp [cytosol] | several | - | - | -
Guanosine 3  phsophate transport inout via proton symport | 3'-GMP [extracellular space] + H+ [extracellular space] ⇌ H+ [cytosol] + 3'-GMP [cytosol] | several | - | - | -
3  UMP transport in via proton symport | 3'-UMP [extracellular space] + H+ [extracellular space] ⇌ H+ [cytosol] + 3'-UMP [cytosol] | several | - | - | -
L arabinitol transport via passive diffusion | L Arabinitol [extracellular space] ⇌ L Arabinitol [cytosol] | several | - | - | -
N-Acetyl-D-glucosamine transport via PEP:Pyr PTS | Phosphoenolpyruvate [cytosol] + N-Acetyl-D-glucosamine [extracellular space] → N-Acetyl-D-glucosamine 6-phosphate [cytosol] + Pyruvate [cytosol] | several | - | WP_055738338.1 | -
Acetoin transport via ABC system | ATP [cytosol] + H2O [cytosol] + R Acetoin [extracellular space] → ADP [cytosol] + H+ [cytosol] + Phosphate [cytosol] + R Acetoin [cytosol] | several | - | - | -
Agmatine/putrescine antiporter (periplasm) | Putrescine [cytosol] + Agmatine [periplasm] ⇌ Agmatine [cytosol] + Putrescine [periplasm] | several | - | WP_055738752.1 | -
L-alanine transport via ABC system | ATP [cytosol] + H2O [cytosol] + L-Alanine [extracellular space] → ADP [cytosol] + L-Alanine [cytosol] + H+ [cytosol] + Phosphate [cytosol] | several | - | WP_055740239.1 and WP_055740240.1 and WP_055740241.1 and WP_055740242.1 and WP_055740243.1 | -
L-arabinose transport via ABC system | ATP [cytosol] + H2O [cytosol] + L-Arabinose [extracellular space] → ADP [cytosol] + L-Arabinose [cytosol] + H+ [cytosol] + Phosphate [cytosol] | several | 3.6.3.17 | WP_055738565.1 and WP_055738566.1 and WP_083489421.1 | -
L-arabinose transport via proton symport | L-Arabinose [extracellular space] + H+ [extracellular space] ⇌ L-Arabinose [cytosol] + H+ [cytosol] | several | - | WP_055738532.1 | -
Arbutin transport via PEPPyr PTS | Phosphoenolpyruvate [cytosol] + Arbutin [extracellular space] → Arbutin 6-phosphate [cytosol] + Pyruvate [cytosol] | several | - | - | -
Beta Alanine transport in via proton symport | Beta-Alanine [extracellular space] + H+ [extracellular space] → Beta-Alanine [cytosol] + H+ [cytosol] | several | - | WP_055739675.1 | -
Cadmium transport out via ABC system | ATP [cytosol] + Cadmium [cytosol] + H2O [cytosol] → ADP [cytosol] + H+ [cytosol] + Phosphate [cytosol] + Cadmium [extracellular space] | several | 3.6.3.46 | WP_055738770.1 or WP_083489555.1 | -
Cellobiose transport via PEP:Pyr PTS | Phosphoenolpyruvate [cytosol] + Cellobiose [extracellular space] → Pyruvate [periplasm] + 6pgg c [cytosol] | several | - | WP_055738161.1 | -
Choline transport via ABC system | ATP [cytosol] + H2O [cytosol] + Choline [extracellular space] → ADP [cytosol] + Choline [cytosol] + H+ [cytosol] + Phosphate [cytosol] | several | - | (WP_055737930.1 and WP_055740963.1) or (WP_055739887.1 and WP_055739888.1 and WP_055739889.1 and WP_055739890.1) | -
Choline sulfate transport in via ABC system | ATP [cytosol] + H2O [cytosol] + Choline sulfate [extracellular space] → ADP [cytosol] + H+ [cytosol] + Phosphate [cytosol] + Choline sulfate [cytosol] | several | - | WP_055739887.1 and WP_055739888.1 and WP_055739889.1 and WP_055739890.1 | -
Citrate transport in via Ni complex | Citrate [extracellular space] + H+ [extracellular space] + Nickel [extracellular space] → Citrate [cytosol] + H+ [cytosol] + Nickel [cytosol] | several | - | - | -
Cobalt transport via ABC system | ATP [cytosol] + H2O [cytosol] + Co2+ [extracellular space] → ADP [cytosol] + Co2+ [cytosol] + H+ [cytosol] + Phosphate [cytosol] | several | - | (WP_055737911.1 and WP_055737912.1) or (WP_055737825.1 and WP_055737826.1 and WP_055737827.1) | -
L-carnitine transport via ABC system | ATP [cytosol] + H2O [cytosol] + L-Carnitine [extracellular space] → ADP [cytosol] + L-Carnitine [cytosol] + H+ [cytosol] + Phosphate [cytosol] | several | - | (WP_055737930.1 and WP_055740963.1) or (WP_055739887.1 and WP_055739888.1 and WP_055739889.1 and WP_055739890.1) | -
Cytosine transport in via proton symport | Cytosine [extracellular space] + H+ [extracellular space] → Cytosine [cytosol] + H+ [cytosol] | several | - | WP_055738580.1 or WP_055742086.1 | -
Cytidine transport in via proton symport | Cytidine [extracellular space] + H+ [extracellular space] → Cytidine [cytosol] + H+ [cytosol] | several | - | WP_055739875.1 or WP_055742360.1 | -
Diacetyl transport out via proton antiport | H+ [extracellular space] + Diacetyl [cytosol] → H+ [cytosol] + Diacetyl [extracellular space] | several | - | - | -
D-alanine transport via proton symport | D-Alanine [extracellular space] + H+ [extracellular space] ⇌ D-Alanine [cytosol] + H+ [cytosol] | several | - | WP_055737999.1 or WP_083489172.1 or WP_083489525.1 | -
Dextrin transport in via proton symport | H+ [extracellular space] + Dextrin [extracellular space] → H+ [cytosol] + Dextrin [cytosol] | several | - | - | -
Dipeptide transport via ABC system  cgly | ATP [cytosol] + H2O [cytosol] + Cys-Gly [extracellular space] → ADP [cytosol] + Cys-Gly [cytosol] + H+ [cytosol] + Phosphate [cytosol] | several | - | WP_055738167.1 and WP_055738620.1 and WP_055738621.1 and WP_083489412.1 | -
D-serine transport via proton symport | H+ [extracellular space] + D-Serine [extracellular space] ⇌ H+ [cytosol] + D-Serine [cytosol] | several | - | WP_055737999.1 or WP_083489172.1 or WP_083489525.1 | -
Iron (II) transport via ABC system | ATP [cytosol] + H2O [cytosol] + Fe2+ [extracellular space] → ADP [cytosol] + Fe2+ [cytosol] + H+ [cytosol] + Phosphate [cytosol] | several | - | WP_055739140.1 or WP_055739354.1 or WP_055741621.1 | -
Iron  III  dicitrate transport via ABC system | ATP [cytosol] + H2O [cytosol] + 2 Citrate [extracellular space] + Fe3+ [extracellular space] → ADP [cytosol] + 2 Citrate [cytosol] + Fe3+ [cytosol] + H+ [cytosol] + Phosphate [cytosol] | several | - | WP_055738888.1 and WP_055738889.1 and WP_055741158.1 | -
Folate transport via proton simport | H+ [extracellular space] + Folate [extracellular space] ⇌ H+ [cytosol] + Folate [cytosol] | several | - | - | -
D-fructose transport via PEP:Pyr PTS | Phosphoenolpyruvate [cytosol] + D-Fructose [extracellular space] → D-Fructose 1-phosphate [cytosol] + Pyruvate [cytosol] | several | - | WP_055740656.1 or WP_055741775.1 or (WP_055740611.1 and WP_055740612.1 and WP_055740656.1) | -
Fumarate reversible transport via symport | Fumarate [extracellular space] + H+ [extracellular space] ⇌ Fumarate [cytosol] + H+ [cytosol] | several | - | WP_055740121.1 | -
D galactose transport in via proton symport | D-Galactose [extracellular space] + H+ [extracellular space] → D-Galactose [cytosol] + H+ [cytosol] | several | - | WP_055738532.1 or WP_055741815.1 | -
Galactitol transport via PEP:Pyr PTS | Phosphoenolpyruvate [cytosol] + Galactitol [extracellular space] → Galactitol 1-phosphate [cytosol] + Pyruvate [cytosol] | several | - | WP_055738671.1 and WP_055738673.1 and WP_083489227.1 | -
D-galacturonate transport via proton symport, reversible | D-Galacturonate [extracellular space] + H+ [extracellular space] ⇌ D-Galacturonate [cytosol] + H+ [cytosol] | several | - | WP_055738495.1 or WP_055738520.1 | -
D-glucosamine transport via PEP:Pyr PTS | Phosphoenolpyruvate [cytosol] + D-Glucosamine [extracellular space] → D-Glucosamine 6-phosphate [cytosol] + Pyruvate [cytosol] | several | - | WP_055740611.1 and WP_055740612.1 and WP_055742422.1 | -
Gamma butyrobetaine transport in via ABC system | ATP [cytosol] + H2O [cytosol] + Gamma-butyrobetaine [extracellular space] → ADP [cytosol] + Gamma-butyrobetaine [cytosol] + H+ [cytosol] + Phosphate [cytosol] | several | - | WP_055739887.1 and WP_055739888.1 and WP_055739889.1 and WP_055739890.1 | -
D gluconate transport via proton symport | H+ [extracellular space] + D Gluconate [extracellular space] → H+ [cytosol] + D Gluconate [cytosol] | several | - | - | -
D-glucose transport via PEP:Pyr PTS | Phosphoenolpyruvate [cytosol] + D-Glucose [extracellular space] → D-Glucose 6-phosphate [cytosol] + Pyruvate [cytosol] | several | - | WP_055738336.1 or (WP_055738336.1 and WP_055742423.1) or (WP_055740611.1 and WP_055740612.1 and WP_055741292.1) | -
D-glucuronate transport via proton symport, reversible | D-Glucuronate [extracellular space] + H+ [extracellular space] ⇌ D-Glucuronate [cytosol] + H+ [cytosol] | several | - | WP_055738495.1 or WP_055738520.1 | -
L-glutamine transport via ABC system | ATP [cytosol] + H2O [cytosol] + L-Glutamine [extracellular space] → ADP [cytosol] + L-Glutamine [cytosol] + H+ [cytosol] + Phosphate [cytosol] | several | 3.6.3.21 | (WP_055739770.1 and WP_055739771.1 and WP_055739772.1) or (WP_055742448.1 and WP_055742525.1 and WP_083489551.1) or (WP_055738034.1 and WP_055738035.1 and WP_055738036.1 and WP_055741091.1) | -
L-glutamate transport via ABC system | ATP [cytosol] + H2O [cytosol] + L-Glutamate [extracellular space] → ADP [cytosol] + L-Glutamate [cytosol] + H+ [cytosol] + Phosphate [cytosol] | several | 3.6.3.21 | WP_055742367.1 and WP_055742368.1 | -
L glutamate transport via proton symport  reversible | L-Glutamate [extracellular space] + H+ [extracellular space] ⇌ L-Glutamate [cytosol] + H+ [cytosol] | several | - | WP_055738391.1 or WP_055741825.1 | -
Na+/glutamate symport | L-Glutamate [extracellular space] + Sodium [extracellular space] → L-Glutamate [cytosol] + Sodium [cytosol] | several | - | WP_055741489.1 or WP_055741825.1 | -
Glycine betaine transport via ABC system | ATP [cytosol] + H2O [cytosol] + Glycine betaine [extracellular space] → ADP [cytosol] + Glycine betaine [cytosol] + H+ [cytosol] + Phosphate [cytosol] | several | - | (WP_055737930.1 and WP_055740963.1) or (WP_055739745.1 and WP_055739746.1 and WP_055739747.1) or (WP_055739887.1 and WP_055739888.1 and WP_055739889.1 and WP_055739890.1) | -
Glycine betaine transport via proton symport, reversible | Glycine betaine [extracellular space] + H+ [extracellular space] ⇌ Glycine betaine [cytosol] + H+ [cytosol] | several | - | - | -
Hexadecanoate transport via proton symport | H+ [periplasm] + Hexadecanoate (n-C16:0) [periplasm] → H+ [cytosol] + Hexadecanoate (n-C16:0) [cytosol] | several | - | WP_055742426.1 | -
Hexanesulfonate transport via ABC system | ATP [cytosol] + H2O [cytosol] + Hexanesulfonate [extracellular space] → ADP [cytosol] + H+ [cytosol] + Phosphate [cytosol] + Hexanesulfonate [cytosol] | several | - | WP_055738961.1 and WP_055740081.1 and WP_055741491.1 | -
L histidine reversible transport via proton symport | H+ [extracellular space] + L-Histidine [extracellular space] ⇌ H+ [cytosol] + L-Histidine [cytosol] | several | - | WP_055742372.1 or WP_055742433.1 | -
Ydroxyphenylacetate transport in via proton symporter | H+ [extracellular space] + 4-Hydroxyphenylacetate [extracellular space] ⇌ H+ [cytosol] + 4-Hydroxyphenylacetate [cytosol] | several | - | WP_055738495.1 | -
Hydroquinone transport inout via proton symport | H+ [extracellular space] + Hydroquinone [extracellular space] ⇌ H+ [cytosol] + Hydroquinone [cytosol] | several | - | - | -
Indoleacetaldehyde transport  extracellular | Indole 3 acetaldehyde [cytosol] ⇌ Indole 3 acetaldehyde [extracellular space] | several | - | - | -
L-isoleucine transport via ABC system | ATP [cytosol] + H2O [cytosol] + L-Isoleucine [extracellular space] → ADP [cytosol] + H+ [cytosol] + L-Isoleucine [cytosol] + Phosphate [cytosol] | several | - | WP_055740239.1 and WP_055740240.1 and WP_055740241.1 and WP_055740242.1 and WP_055740243.1 | -
L isoleucine reversible transport via proton symport | H+ [extracellular space] + L-Isoleucine [extracellular space] ⇌ H+ [cytosol] + L-Isoleucine [cytosol] | several | - | WP_055741744.1 | -
Inositol transport in via proton symport | H+ [extracellular space] + Myo-Inositol [extracellular space] ⇌ H+ [cytosol] + Myo-Inositol [cytosol] | several | - | WP_055738532.1 | -
Potassium ABC transporter | ATP [cytosol] + H2O [cytosol] + Potassium [extracellular space] → ADP [cytosol] + H+ [cytosol] + Potassium [cytosol] + Phosphate [cytosol] | several | 3.6.3.12 | WP_055737890.1 and WP_055737891.1 and WP_055737892.1 | -
Potassium transport via uniport (facilitated diffusion) | Potassium [extracellular space] → Potassium [cytosol] | several | - | WP_055741162.1 | -
Lactose transport via ABC system (import) | ATP [cytosol] + H2O [cytosol] + Lactose [extracellular space] → ADP [cytosol] + H+ [cytosol] + Lactose [cytosol] + Phosphate [cytosol] | several | - | WP_055738573.1 and WP_055738650.1 and WP_083489221.1 | -
L-leucine transport via ABC system | ATP [cytosol] + H2O [cytosol] + L-Leucine [extracellular space] → ADP [cytosol] + H+ [cytosol] + L-Leucine [cytosol] + Phosphate [cytosol] | several | - | WP_055740239.1 and WP_055740240.1 and WP_055740241.1 and WP_055740242.1 and WP_055740243.1 | -
L leucine reversible transport via proton symport | H+ [extracellular space] + L-Leucine [extracellular space] ⇌ H+ [cytosol] + L-Leucine [cytosol] | several | - | WP_055741744.1 | -
L-leucine transport in via sodium symport | L-Leucine [periplasm] + Sodium [periplasm] ⇌ L-Leucine [cytosol] + Sodium [cytosol] | several | - | - | -
L lysine transport out via proton antiport reversible | L-Lysine [cytosol] + H+ [extracellular space] → H+ [cytosol] + L-Lysine [extracellular space] | several | - | WP_055738434.1 or WP_055738753.1 | -
L malate reversible transport via proton symport | H+ [extracellular space] + L-Malate [extracellular space] ⇌ H+ [cytosol] + L-Malate [cytosol] | several | - | WP_055740121.1 | -
Maltose transport via ABC system | ATP [cytosol] + H2O [cytosol] + Maltose [extracellular space] → ADP [cytosol] + H+ [cytosol] + Maltose [cytosol] + Phosphate [cytosol] | several | 3.6.3.19 | WP_055742352.1 and WP_055742353.1 and WP_055742354.1 | -
MALTHPabc | ATP [cytosol] + H2O [cytosol] + Maltoheptaose [extracellular space] → ADP [cytosol] + H+ [cytosol] + Maltoheptaose [cytosol] + Phosphate [cytosol] | several | - | - | -
D-mannose transport via PEP:Pyr PTS | Phosphoenolpyruvate [cytosol] + D-Mannose [extracellular space] → D-Mannose 6-phosphate [cytosol] + Pyruvate [cytosol] | several | - | WP_055741775.1 or (WP_055740611.1 and WP_055740612.1 and WP_055741775.1) | -
L-methionine transport via ABC system | ATP [cytosol] + H2O [cytosol] + L-Methionine [extracellular space] → ADP [cytosol] + H+ [cytosol] + L-Methionine [cytosol] + Phosphate [cytosol] | several | - | (WP_055738112.1 and WP_055738113.1 and WP_055738114.1) or (WP_055738905.1 and WP_055738906.1 and WP_055738907.1) | -
L methionine S oxide transport via ABC system | ATP [cytosol] + H2O [cytosol] + L Methionine S oxide [extracellular space] → ADP [cytosol] + H+ [cytosol] + Phosphate [cytosol] + L Methionine S oxide [cytosol] | several | - | WP_055738905.1 and WP_055738906.1 and WP_055738907.1 | -
L methionine R oxide transport via ABC system | ATP [cytosol] + H2O [cytosol] + L methionine R oxide [extracellular space] → ADP [cytosol] + H+ [cytosol] + Phosphate [cytosol] + L methionine R oxide [cytosol] | several | - | WP_055738905.1 and WP_055738906.1 and WP_055738907.1 | -
Magnesium transport via ABC system | ATP [cytosol] + H2O [cytosol] + Magnesium [extracellular space] → ADP [cytosol] + H+ [cytosol] + Magnesium [cytosol] + Phosphate [cytosol] | several | 3.6.3.2 | WP_055738867.1 | -
Magnesium transport in/out via permease (no H+) | Magnesium [extracellular space] → Magnesium [cytosol] | several | - | WP_055738877.1 or WP_055740908.1 | -
Manganese transport in via proton symport | H+ [extracellular space] + Mn2+ [extracellular space] → H+ [cytosol] + Mn2+ [cytosol] | several | - | WP_055739762.1 or WP_083489509.1 | -
Molybdate transport via ABC system | ATP [cytosol] + H2O [cytosol] + Molybdate [extracellular space] → ADP [cytosol] + H+ [cytosol] + Molybdate [cytosol] + Phosphate [cytosol] | several | 3.6.3.29 | WP_055739666.1 and WP_055739667.1 and WP_055741220.1 | -
Methanesulfonate transport via ABC system | ATP [cytosol] + H2O [cytosol] + Methanesulfonate [extracellular space] → ADP [cytosol] + H+ [cytosol] + Methanesulfonate [cytosol] + Phosphate [cytosol] | several | - | WP_055738961.1 and WP_055740081.1 and WP_055741491.1 | -
Ammonia ireversible transport (periplasm) | H+ [periplasm] + Ammonium [periplasm] → H+ [cytosol] + Ammonium [cytosol] | several | - | WP_055739533.1 | -
Ornithine transport in via proton symport | H+ [extracellular space] + L Ornithine [extracellular space] → H+ [cytosol] + L Ornithine [cytosol] | several | - | WP_055741503.1 | -
Pdima translocase | Phthiocerol dimycocerosate A (Mtb) [cytosol] → Phthiocerol dimycocerosate A (Mtb) [extracellular space] | several | - | - | -
L phenylalanine reversible transport via proton symport | H+ [extracellular space] + L-Phenylalanine [extracellular space] ⇌ H+ [cytosol] + L-Phenylalanine [cytosol] | several | - | WP_055738752.1 | -
Phosphate transport via ABC system | ATP [cytosol] + H2O [cytosol] + Phosphate [extracellular space] → ADP [cytosol] + H+ [cytosol] + 2 Phosphate [cytosol] | several | 3.6.3.27 | WP_055738786.1 or (WP_055738783.1 and WP_055738784.1 and WP_055738785.1 and WP_083489234.1) | -
Phosphate transport in/out via three Na+ symporter | 3 Sodium [extracellular space] + Phosphate [extracellular space] → 3 Sodium [cytosol] + Phosphate [cytosol] | several | - | WP_055739231.1 | -
L-proline transport via ABC system | ATP [cytosol] + H2O [cytosol] + L-Proline [extracellular space] → ADP [cytosol] + H+ [cytosol] + Phosphate [cytosol] + L-Proline [cytosol] | several | - | WP_055737930.1 and WP_055740963.1 | -
Raffinose transport in via proton symport | H+ [extracellular space] + Raffinose [extracellular space] → H+ [cytosol] + Raffinose [cytosol] | several | - | - | -
Riboflavin transport in via proton symport | H+ [extracellular space] + Riboflavin [extracellular space] → H+ [cytosol] + Riboflavin [cytosol] | several | - | WP_055739404.1 | -
L serine reversible transport via proton symport | H+ [extracellular space] + L-Serine [extracellular space] ⇌ H+ [cytosol] + L-Serine [cytosol] | several | - | WP_055737999.1 or WP_083489525.1 | -
Spermidine transport via ABC system | ATP [cytosol] + H2O [cytosol] + Spermidine [extracellular space] → ADP [cytosol] + H+ [cytosol] + Phosphate [cytosol] + Spermidine [cytosol] | several | 3.6.3.31 | WP_055738013.1 and WP_055738014.1 and WP_055738015.1 and WP_055738016.1 | -
Sulfur diffusion | Sulfur [extracellular space] ⇌ Sulfur [cytosol] | several | - | none (spontaneous) | -
Sucrose transport via PEP:Pyr PTS | Phosphoenolpyruvate [cytosol] + Sucrose [extracellular space] → Pyruvate [cytosol] + Sucrose 6-phosphate [cytosol] | several | - | WP_055740611.1 and WP_055740612.1 and WP_055741482.1 | -
Tartrate/succinate antiporter | Succinate [cytosol] + L-tartrate [extracellular space] ⇌ L-tartrate [cytosol] + Succinate [extracellular space] | several | - | WP_055738495.1 | -
Taurine transport via ABC system | ATP [cytosol] + H2O [cytosol] + Taurine [extracellular space] → ADP [cytosol] + H+ [cytosol] + Phosphate [cytosol] + Taurine [cytosol] | several | 3.6.3.36 | WP_055738961.1 and WP_055740081.1 and WP_055741491.1 | -
Thiamine transport via ABC system | ATP [cytosol] + H2O [cytosol] + Thiamin [extracellular space] → ADP [cytosol] + H+ [cytosol] + Phosphate [cytosol] + Thiamin [cytosol] | several | - | - | -
Thymidine transport in via proton symport | H+ [extracellular space] + Thymidine [extracellular space] → H+ [cytosol] + Thymidine [cytosol] | several | - | WP_055739875.1 or WP_055742360.1 | -
Thymine transport inout via proton symport | H+ [extracellular space] + Thymine [extracellular space] ⇌ H+ [cytosol] + Thymine [cytosol] | several | - | - | -
L threonine reversible transport via proton symport | H+ [extracellular space] + L-Threonine [extracellular space] ⇌ H+ [cytosol] + L-Threonine [cytosol] | several | - | WP_055741496.1 | -
Trehalose transport via PEP:Pyr PTS | Phosphoenolpyruvate [cytosol] + Trehalose [extracellular space] → Pyruvate [cytosol] + Alpha,alpha'-Trehalose 6-phosphate [cytosol] | several | 2.7.1.69 | WP_055738687.1 and WP_055740611.1 and WP_055740612.1 | -
L tryptophan reversible transport via proton symport | H+ [extracellular space] + L-Tryptophan [extracellular space] ⇌ H+ [cytosol] + L-Tryptophan [cytosol] | several | - | WP_055740872.1 | -
L tyrosine reversible transport via proton symport | H+ [extracellular space] + L-Tyrosine [extracellular space] ⇌ H+ [cytosol] + L-Tyrosine [cytosol] | several | - | WP_055738752.1 | -
Uracil transport in via proton symport | H+ [extracellular space] + Uracil [extracellular space] → H+ [cytosol] + Uracil [cytosol] | several | - | WP_055740480.1 or WP_055740918.1 | -
Urate permease | H+ [extracellular space] + Urate [extracellular space] ⇌ H+ [cytosol] + Urate [cytosol] | several | - | WP_083489324.1 | -
L-valine transport via ABC system | ATP [cytosol] + H2O [cytosol] + L-Valine [extracellular space] → ADP [cytosol] + H+ [cytosol] + Phosphate [cytosol] + L-Valine [cytosol] | several | - | WP_055740239.1 and WP_055740240.1 and WP_055740241.1 and WP_055740242.1 and WP_055740243.1 | -
L valine reversible transport via proton symport | H+ [extracellular space] + L-Valine [extracellular space] ⇌ H+ [cytosol] + L-Valine [cytosol] | several | - | WP_055741744.1 | -
Xanthine transport in via proton symport | H+ [extracellular space] + Xanthine [extracellular space] → H+ [cytosol] + Xanthine [cytosol] | several | - | WP_083489324.1 | -
Zinc transport via ABC system | ATP [cytosol] + H2O [cytosol] + Zinc [extracellular space] → ADP [cytosol] + H+ [cytosol] + Phosphate [cytosol] + Zinc [cytosol] | several | 3.6.3.5 | WP_055742323.1 and WP_055742324.1 and WP_055742325.1 | -
Calcium efflux  via ABC system | ATP [cytosol] + Calcium [cytosol] + H2O [cytosol] → ADP [cytosol] + H+ [cytosol] + Phosphate [cytosol] + Calcium [extracellular space] | several | 3.6.3, 3.6.3.8 | WP_055740471.1 | -
Calcium transport inout via proton antiporter | Calcium [cytosol] + H+ [extracellular space] ⇌ H+ [cytosol] + Calcium [extracellular space] | several | - | WP_055742228.1 | -
Citrate transport in via Ca complex | Calcium [extracellular space] + Citrate [extracellular space] + H+ [extracellular space] → Calcium [cytosol] + Citrate [cytosol] + H+ [cytosol] | several | - | WP_055742149.1 | -
Copper transport via ABC system | ATP [cytosol] + H2O [cytosol] + Cu2+ [extracellular space] → ADP [cytosol] + Cu2+ [cytosol] + H+ [cytosol] + Phosphate [cytosol] | several | 3.6.3.4 | - | -
Copper export via ATPase | ATP [cytosol] + Cu2+ [cytosol] + H2O [cytosol] → ADP [cytosol] + H+ [cytosol] + Phosphate [cytosol] + Cu2+ [extracellular space] | several | 3.6.3.4 | WP_055737882.1 or WP_055739083.1 or WP_055742312.1 | -
D-ribose transport via ABC system | ATP [cytosol] + H2O [cytosol] + D-Ribose [extracellular space] → ADP [cytosol] + H+ [cytosol] + Phosphate [cytosol] + D-Ribose [cytosol] | several | 3.6.3.17 | WP_055739827.1 and WP_055739828.1 and WP_055739829.1 and WP_055739830.1 | -
D ribose transport out via ABC system | ATP [cytosol] + H2O [cytosol] + D-Ribose [cytosol] → ADP [cytosol] + H+ [cytosol] + Phosphate [cytosol] + D-Ribose [extracellular space] | several | - | WP_055739827.1 and WP_055739828.1 and WP_055739829.1 and WP_055739830.1 | -

Subsystem: Transport